XMP biosynthesis via de novo pathway in Aulographum hederae CBS 113979

Class: Purine metabolism. Proteins placed by automatic annotation (unreviewed entries).

Sub-pathway: XMP from IMP
Step 1 of 1: IMP dehydrogenase (EC 1.1.1.205). Genes: K402DRAFT_348181 (A0A6G1HAL5)
  IMP + NAD(+) + H2O = XMP + NADH + H(+) [RHEA:11708]
